Organism: Arabidopsis thaliana
Source: MapMan bin assignment (Mercator4 X4, Ensembl Plants 39)

Genes assigned to this bin (1):
- AT3G58730 (vacuolar ATP synthase subunit D (VATD) / V-ATPase D subunit / vacuolar proton pump D subunit (VATPD))

MapMan bin: Solute transport > primary active transport > V-type ATPase complex > peripheral V1 subcomplex > subunit D
Identifier: 24.1.1.2.4
Parent bin: Solute transport > primary active transport > V-type ATPase complex > peripheral V1 subcomplex
